CDP-diacylglycerol biosynthesis in Balaenoptera musculus

Class: Phospholipid metabolism. Proteins placed by automatic annotation (unreviewed entries).

Sub-pathway: CDP-diacylglycerol from sn-glycerol 3-phosphate
Step 1 of 3: glycerol-3-phosphate 1-O-acyltransferase (EC 2.3.1.15). Genes: GPAM (A0A8B8VFL1)
  sn-glycerol 3-phosphate + an acyl-CoA = a 1-acyl-sn-glycero-3-phosphate + CoA [RHEA:15325]
  sn-glycerol 3-phosphate + hexadecanoyl-CoA = 1-hexadecanoyl-sn-glycero-3-phosphate + CoA [RHEA:35723]
  sn-glycerol 3-phosphate + (9Z)-octadecenoyl-CoA = 1-(9Z-octadecenoyl)-sn-glycero-3-phosphate + CoA [RHEA:37199]
  dodecanoyl-CoA + sn-glycerol 3-phosphate = 1-dodecanoyl-sn-glycerol 3-phosphate + CoA [RHEA:35727]
  (9Z,12Z)-octadecadienoyl-CoA + sn-glycerol 3-phosphate = 1-(9Z,12Z)-octadecadienoyl-sn-glycero-3-phosphate + CoA [RHEA:37203]
  sn-glycerol 3-phosphate + octadecanoyl-CoA = 1-octadecanoyl-sn-glycero-3-phosphate + CoA [RHEA:37195]
  1-acyl-sn-glycero-3-phospho-(1'-sn-glycerol) + an acyl-CoA = a 1,2-diacyl-sn-glycero-3-phospho-(1'-sn-glycerol) + CoA [RHEA:33203]
Step 1 of 3: glycerol-3-phosphate 1-O-acyltransferase (EC 2.3.1.15). Genes: GPAM (A0A8B8VFH8)
  sn-glycerol 3-phosphate + an acyl-CoA = a 1-acyl-sn-glycero-3-phosphate + CoA [RHEA:15325]
  sn-glycerol 3-phosphate + hexadecanoyl-CoA = 1-hexadecanoyl-sn-glycero-3-phosphate + CoA [RHEA:35723]
  sn-glycerol 3-phosphate + (9Z)-octadecenoyl-CoA = 1-(9Z-octadecenoyl)-sn-glycero-3-phosphate + CoA [RHEA:37199]
  (9Z,12Z)-octadecadienoyl-CoA + sn-glycerol 3-phosphate = 1-(9Z,12Z)-octadecadienoyl-sn-glycero-3-phosphate + CoA [RHEA:37203]
  dodecanoyl-CoA + sn-glycerol 3-phosphate = 1-dodecanoyl-sn-glycerol 3-phosphate + CoA [RHEA:35727]
  sn-glycerol 3-phosphate + octadecanoyl-CoA = 1-octadecanoyl-sn-glycero-3-phosphate + CoA [RHEA:37195]
  1-acyl-sn-glycero-3-phospho-(1'-sn-glycerol) + an acyl-CoA = a 1,2-diacyl-sn-glycero-3-phospho-(1'-sn-glycerol) + CoA [RHEA:33203]
Step 3 of 3: phosphatidate cytidylyltransferase (EC 2.7.7.41). Genes: TAMM41 (A0A8B8YUH6)
  a 1,2-diacyl-sn-glycero-3-phosphate + CTP + H(+) = a CDP-1,2-diacyl-sn-glycerol + diphosphate [RHEA:16229]
Step 3 of 3: phosphatidate cytidylyltransferase (EC 2.7.7.41). Genes: CDS1 (A0A8B8XIT2)
  a 1,2-diacyl-sn-glycero-3-phosphate + CTP + H(+) = a CDP-1,2-diacyl-sn-glycerol + diphosphate [RHEA:16229]
  1,2-di-(5Z,8Z,11Z,14Z)-eicosatetraenoyl-sn-glycero-3-phosphate + CTP + H(+) = 1,2-di-(5Z,8Z,11Z,14Z-eicosatetraenoyl)-sn-glycero-3-cytidine-5'-diphosphate + diphosphate [RHEA:45656]
  1-octadecanoyl-2-(4Z,7Z,10Z,13Z,16Z,19Z-docosahexaenoyl)-sn-glycero-3-phosphate + CTP + H(+) = 1-octadecanoyl-2-(4Z,7Z,10Z,13Z,16Z,19Z-docosahexaenoyl)-sn-glycero-3-cytidine-5'-diphosphate + diphosphate [RHEA:45668]
  1-octadecanoyl-2-(5Z,8Z,11Z,14Z-eicosatetraenoyl)-sn-glycero-3-phosphate + CTP + H(+) = 1-octadecanoyl-2-(5Z,8Z,11Z,14Z-eicosatetraenoyl)-sn-glycero-3-cytidine-5'-diphosphate + diphosphate [RHEA:45648]
  1-octadecanoyl-2-(9Z-octadecenoyl)-sn-glycero-3-phosphate + CTP + H(+) = 1-octadecanoyl-2-(9Z-octadecenoyl)-sn-glycero-3-cytidine-5'-diphosphate + diphosphate [RHEA:45664]
  1-hexadecanoyl-2-(5Z,8Z,11Z,14Z-eicosatetraenoyl)-sn-glycero-3-phosphate + CTP + H(+) = 1-hexadecanoyl-2-(5Z,8Z,11Z,14Z-eicosatetraenoyl)-sn-glycero-3-cytidine-5'-diphosphate + diphosphate [RHEA:45652]
  1,2-di-(9Z,12Z-octadecadienoyl)-sn-glycero-3-phosphate + CTP + H(+) = 1,2-di-(9Z,12Z-octadecadienoyl)-sn-glycero-3-cytidine-5'-diphosphate + diphosphate [RHEA:45672]
  1,2-di-(9Z-octadecenoyl)-sn-glycero-3-phosphate + CTP + H(+) = 1,2-di-(9Z-octadecenoyl)-sn-glycero-3-cytidine-5'-diphosphate + diphosphate [RHEA:45676]
  1-octadecanoyl-2-(9Z,12Z-octadecadienoyl)-sn-glycero-3-phosphate + CTP + H(+) = 1-octadecanoyl-2-(9Z,12Z-octadecadienoyl)-sn-glycero-3-cytidine-5'-diphosphate + diphosphate [RHEA:45660]
Step 3 of 3: phosphatidate cytidylyltransferase (EC 2.7.7.41). Genes: CDS2 (A0A8C0HZQ1)
  a 1,2-diacyl-sn-glycero-3-phosphate + CTP + H(+) = a CDP-1,2-diacyl-sn-glycerol + diphosphate [RHEA:16229]
  1-octadecanoyl-2-(9Z,12Z-octadecadienoyl)-sn-glycero-3-phosphate + CTP + H(+) = 1-octadecanoyl-2-(9Z,12Z-octadecadienoyl)-sn-glycero-3-cytidine-5'-diphosphate + diphosphate [RHEA:45660]
  1-octadecanoyl-2-(5Z,8Z,11Z,14Z-eicosatetraenoyl)-sn-glycero-3-phosphate + CTP + H(+) = 1-octadecanoyl-2-(5Z,8Z,11Z,14Z-eicosatetraenoyl)-sn-glycero-3-cytidine-5'-diphosphate + diphosphate [RHEA:45648]
  1-octadecanoyl-2-(9Z-octadecenoyl)-sn-glycero-3-phosphate + CTP + H(+) = 1-octadecanoyl-2-(9Z-octadecenoyl)-sn-glycero-3-cytidine-5'-diphosphate + diphosphate [RHEA:45664]
  1,2-di-(9Z-octadecenoyl)-sn-glycero-3-phosphate + CTP + H(+) = 1,2-di-(9Z-octadecenoyl)-sn-glycero-3-cytidine-5'-diphosphate + diphosphate [RHEA:45676]
  1-hexadecanoyl-2-(5Z,8Z,11Z,14Z-eicosatetraenoyl)-sn-glycero-3-phosphate + CTP + H(+) = 1-hexadecanoyl-2-(5Z,8Z,11Z,14Z-eicosatetraenoyl)-sn-glycero-3-cytidine-5'-diphosphate + diphosphate [RHEA:45652]
  1-octadecanoyl-2-(4Z,7Z,10Z,13Z,16Z,19Z-docosahexaenoyl)-sn-glycero-3-phosphate + CTP + H(+) = 1-octadecanoyl-2-(4Z,7Z,10Z,13Z,16Z,19Z-docosahexaenoyl)-sn-glycero-3-cytidine-5'-diphosphate + diphosphate [RHEA:45668]
  1,2-di-(9Z,12Z-octadecadienoyl)-sn-glycero-3-phosphate + CTP + H(+) = 1,2-di-(9Z,12Z-octadecadienoyl)-sn-glycero-3-cytidine-5'-diphosphate + diphosphate [RHEA:45672]
  1,2-di-(5Z,8Z,11Z,14Z)-eicosatetraenoyl-sn-glycero-3-phosphate + CTP + H(+) = 1,2-di-(5Z,8Z,11Z,14Z-eicosatetraenoyl)-sn-glycero-3-cytidine-5'-diphosphate + diphosphate [RHEA:45656]

Not placed at a step:
Other members. Genes: TAMM41 (A0A8B8YWD5)
